# DNA damage response > nucleotide excision repair (NER) > multi-functional TFIIh complex > core module > subunit TFB1

Organism: Vanilla planifolia
Source: MapMan bin assignment (PLAZA 5.0)

Genes assigned to this bin (2):
- HPP92_016056
- HPP92_028601

Identifier: 14.6.3.2.4
Parent bin: DNA damage response > nucleotide excision repair (NER) > multi-functional TFIIh complex > core module
